# Photosynthesis > photophosphorylation > chlororespiration > NADH dehydrogenase-like (NDH) complex > assembly and maintenance > assembly factor (CRR41)

Organism: Fragaria vesca
Source: MapMan bin assignment (PLAZA 5.0)

Genes assigned to this bin (2):
- FvH4_7g08050
- FvH4_3g21830

Identifier: 1.1.8.1.6.8
Parent bin: Photosynthesis > photophosphorylation > chlororespiration > NADH dehydrogenase-like (NDH) complex > assembly and maintenance
